Oxidative demethylation of DNA

Organism: Mus musculus
Source: Reactome R-MMU-5221030; GO: chromosomal 5-methylcytosine DNA demethylation, oxidation pathway (GO:0141167)

Inferred computationally, by protein orthology, from the curated human pathway; names of forms and residue numbers follow that pathway's proteins.

PMID: 21321204, 21496894, 27036965, 21817016, 21451524, 19372391, 22956496, 21295276, 21460836, 24050399, 21778364, 20639862, 22974304, 22156206, 24153300, 23770080, 24045206, 23727577

Parent pathway: Epigenetic regulation of gene expression

Steps (the source gives no order):

1. TDG excises 5-carboxylcytosine
Reaction: DNA containing 5-caC + TDG -> 5-caC + TDG:AP-dsDNA
Location: nucleoplasm
Enzyme or catalyst: TDG, DNA N-glycosylase activity (EC 3.2.2)
Where:
  5-caC = 5-carboxycytosine
  TDG:AP-dsDNA = complex of Ghost homologue of AP-dsDNA, TDG
PMID: 22327402, 22962365, 18587051, 21862836, 21817016

2. TDG excises 5-formylcytosine
Reaction: DNA containing 5-fC + TDG -> 5-fC + TDG:AP-dsDNA
Location: nucleoplasm
Enzyme or catalyst: TDG, DNA N-glycosylase activity (EC 3.2.2)
Where:
  5-fC = 5-formylcytosine
PMID: 22327402, 18587051, 21862836, 21817016

Members (1): Tdg